One subsystem of EMBL GEMs Rathayibacter toxicus WAC3373, a genome-scale metabolic model of Rathayibacter toxicus WAC3373: 21 reactions and 27 genes.
The model file names no subsystems; reactions are grouped by the subsystem or pathway that their identifiers have in BiGG, VMH, KEGG or MetaCyc, so a group may be only a fragment of its pathway.

- Ethanol + Nicotinamide adenine dinucleotide phosphate ⇌ Acetaldehyde + H+ + Nicotinamide adenine dinucleotide phosphate - reduced in the cytosol. Alcohol dehydrogenase (ethanol, NADP) (EC 1.1.1.1, 1.1.1.184, 1.1.1.2), encoded by AYW78_RS00680.
- D-Glycerate 2-phosphate ⇌ H2O + Phosphoenolpyruvate in the cytosol. Enolase (EC 4.2.1.11), encoded by eno.
- ADP + H+ + Phosphoenolpyruvate → ATP + Pyruvate in the cytosol. Pyruvate kinase (EC 2.7.1.40), encoded by AYW78_RS06305 or pyk.
- Coenzyme A + Nicotinamide adenine dinucleotide + Pyruvate → Acetyl-CoA + CO2 + Nicotinamide adenine dinucleotide - reduced in the cytosol. Pyruvate dehydrogenase (EC 2.3.1.12), encoded by aceE and sucB and lpdA.
- Beta D glucose 6 phosphate ⇌ D-Fructose 6-phosphate in the cytosol. Glucose 6 phosphate isomerase (EC 5.3.1.9), encoded by AYW78_RS04910.
- ATP + D-Fructose 6-phosphate → ADP + D-Fructose 1,6-bisphosphate + H+ in the cytosol. Phosphofructokinase (EC 2.7.1.11), encoded by AYW78_RS02515 or (AYW78_RS02515 and AYW78_RS09785).
- D-Fructose 1,6-bisphosphate ⇌ Dihydroxyacetone phosphate + Glyceraldehyde 3-phosphate in the cytosol. Fructose-bisphosphate aldolase (EC 4.1.2.13), encoded by fbaA.
- Dihydroxyacetone phosphate ⇌ Glyceraldehyde 3-phosphate in the cytosol. Triose-phosphate isomerase (EC 5.3.1.1), encoded by AYW78_RS04875 or tpiA.
- Glyceraldehyde 3-phosphate + Nicotinamide adenine dinucleotide + Phosphate ⇌ 3-Phospho-D-glyceroyl phosphate + H+ + Nicotinamide adenine dinucleotide - reduced in the cytosol. Glyceraldehyde-3-phosphate dehydrogenase (EC 1.2.1.59), encoded by gap.
- 3-Phospho-D-glycerate + ATP ⇌ 3-Phospho-D-glyceroyl phosphate + ADP in the cytosol. Phosphoglycerate kinase (EC 2.7.2.3), encoded by AYW78_RS04875.
- D-Fructose 1,6-bisphosphate + H2O → D-Fructose 6-phosphate + Phosphate in the cytosol. Fructose-bisphosphatase (EC 3.1.3.11), encoded by glpX.
- D-Glucose 6-phosphate ⇌ D-Fructose 6-phosphate in the cytosol. Glucose-6-phosphate isomerase (EC 5.3.1.9), encoded by AYW78_RS04910.
- Nicotinamide adenine dinucleotide + Dihydrolipolprotein → H+ + Nicotinamide adenine dinucleotide - reduced + Lipoylprotein in the cytosol. Glycine-cleavage complex (EC 1.8.1.4), encoded by AYW78_RS02610 and AYW78_RS07975.
- ATP + D-Glucose → ADP + D-Glucose 6-phosphate + H+ in the cytosol. Hexokinase (D-glucose:ATP) (EC 2.7.1.2), encoded by AYW78_RS06780.
- GTP + Oxaloacetate → CO2 + GDP + Phosphoenolpyruvate in the cytosol. PEPCK re (EC 4.1.1.32), encoded by AYW78_RS02460.
- D-Glycerate 2-phosphate ⇌ 3-Phospho-D-glycerate in the cytosol. Phosphoglycerate mutase (EC 5.4.2.12), encoded by AYW78_RS08535 or AYW78_RS07340 or AYW78_RS01015.
- Glycogen → Branching glycogen in the cytosol. 1,4-alpha-glucan branching enzyme (glycogen -> bglycogen) (EC 2.4.1.18), encoded by glgB.
- Branching glycogen → Glycogen in the cytosol. Glycogen debranching enzyme (bglycogen -> glycogen) (EC 2.4.1.18), encoded by glgX.
- Glycogen + Phosphate → D-Glucose 1-phosphate in the cytosol. Glycogen phosphorylase, encoded by glgB.
- ATP + D-Glucose 1-phosphate + H+ → ADPglucose + Diphosphate in the cytosol. Glucose-1-phosphate adenylyltransferase (EC 2.7.7.27), encoded by AYW78_RS05065 or galU.
- ADPglucose → ADP + Glycogen + H+ in the cytosol. Glycogen synthase (ADPGlc) (EC 2.4.1.21), encoded by WP_081656707.1.

Genes: AYW78_RS00680, eno, fbaA, glpX, AYW78_RS04910, gap, AYW78_RS02610, AYW78_RS07975, glgB, WP_081656707.1, glgX, AYW78_RS05065, galU, AYW78_RS06780, aceE, sucB, lpdA, AYW78_RS02460, AYW78_RS02515, AYW78_RS09785, AYW78_RS04875, AYW78_RS08535, AYW78_RS07340, AYW78_RS01015, AYW78_RS06305, pyk, tpiA

Subsystem: Glycolysis / Gluconeogenesis